Organism: Furculomyces boomerangus. Proteins placed by automatic annotation (unreviewed entries).

Sub-pathway: sirohydrochlorin from precorrin-2
Step 1 of 1: precorrin-2 dehydrogenase (EC 1.3.1.76). Genes: BB559_003908 (A0A2T9YI93)
  precorrin-2 + NAD(+) = sirohydrochlorin + NADH + 2 H(+) [RHEA:15613]

Pathway: siroheme biosynthesis (porphyrin-containing compound metabolism) in Furculomyces boomerangus.
